L-histidine biosynthesis in Rhodopseudomonas faecalis

Class: Amino-acid biosynthesis. Proteins placed by automatic annotation (unreviewed entries).

Sub-pathway: L-histidine from 5-phospho-alpha-D-ribose 1-diphosphate
Step 1 of 9: ATP phosphoribosyltransferase (EC 2.4.2.17). Genes: hisG (BJ122_103111, A0A318TN57)
  1-(5-phospho-beta-D-ribosyl)-ATP + diphosphate = 5-phospho-alpha-D-ribose 1-diphosphate + ATP [RHEA:18473]
Step 2 of 9: phosphoribosyl-ATP diphosphatase (EC 3.6.1.31). Genes: hisE (BJ122_1443, A0A318T6Q4), hisE (BJ122_103199, A0A318TIM5)
  1-(5-phospho-beta-D-ribosyl)-ATP + H2O = 1-(5-phospho-beta-D-ribosyl)-5'-AMP + diphosphate + H(+) [RHEA:22828]
Step 3 of 9: phosphoribosyl-AMP cyclohydrolase (EC 3.5.4.19); phosphoribosyl-ATP diphosphatase (EC 3.6.1.31). Genes: hisI (BJ122_10193, A0A318TU11)
  1-(5-phospho-beta-D-ribosyl)-5'-AMP + H2O = 1-(5-phospho-beta-D-ribosyl)-5-[(5-phospho-beta-D-ribosylamino)methylideneamino]imidazole-4-carboxamide [RHEA:20049]
  1-(5-phospho-beta-D-ribosyl)-ATP + H2O = 1-(5-phospho-beta-D-ribosyl)-5'-AMP + diphosphate + H(+) [RHEA:22828]
Step 4 of 9: 1-(5-phosphoribosyl)-5-[(5-phosphoribosylamino)methylideneamino]imidazole-4-carboxamide isomerase (EC 5.3.1.16). Genes: hisA (BJ122_1445, A0A318T7Z1)
  1-(5-phospho-beta-D-ribosyl)-5-[(5-phospho-beta-D-ribosylamino)methylideneamino]imidazole-4-carboxamide = 5-[(5-phospho-1-deoxy-D-ribulos-1-ylimino)methylamino]-1-(5-phospho-beta-D-ribosyl)imidazole-4-carboxamide [RHEA:15469]
Step 5 of 9: imidazole glycerol-phosphate synthase (EC 4.3.2.10). Genes: hisF (BJ122_1444, A0A318T6H3)
  5-[(5-phospho-1-deoxy-D-ribulos-1-ylimino)methylamino]-1-(5-phospho-beta-D-ribosyl)imidazole-4-carboxamide + L-glutamine = D-erythro-1-(imidazol-4-yl)glycerol 3-phosphate + 5-amino-1-(5-phospho-beta-D-ribosyl)imidazole-4-carboxamide + L-glutamate + H(+) [RHEA:24793]
Step 5 of 9: imidazole glycerol-phosphate synthase (EC 4.3.2.10); glutaminase (EC 3.5.1.2). Genes: hisH (BJ122_1446, A0A318T7U9)
  5-[(5-phospho-1-deoxy-D-ribulos-1-ylimino)methylamino]-1-(5-phospho-beta-D-ribosyl)imidazole-4-carboxamide + L-glutamine = D-erythro-1-(imidazol-4-yl)glycerol 3-phosphate + 5-amino-1-(5-phospho-beta-D-ribosyl)imidazole-4-carboxamide + L-glutamate + H(+) [RHEA:24793]
  L-glutamine + H2O = L-glutamate + NH4(+) [RHEA:15889]
Step 6 of 9: imidazoleglycerol-phosphate dehydratase (EC 4.2.1.19). Genes: hisB (BJ122_1448, A0A318T7Y2)
  D-erythro-1-(imidazol-4-yl)glycerol 3-phosphate = 3-(imidazol-4-yl)-2-oxopropyl phosphate + H2O [RHEA:11040]
Step 7 of 9: histidinol-phosphate transaminase (EC 2.6.1.9). Genes: hisC (BJ122_1339, A0A318T8F7)
  L-histidinol phosphate + 2-oxoglutarate = 3-(imidazol-4-yl)-2-oxopropyl phosphate + L-glutamate [RHEA:23744]
Step 9 of 9: histidinol dehydrogenase (EC 1.1.1.23). Genes: hisD (BJ122_104129, A0A318TK07)
  L-histidinol + 2 NAD(+) + H2O = L-histidine + 2 NADH + 3 H(+) [RHEA:20641]
